Isopentenyl diphosphate biosynthesis via DXP pathway in Leucobacter chromiiresistens

Class: Isoprenoid biosynthesis. Proteins placed by automatic annotation (unreviewed entries).

Sub-pathway: isopentenyl diphosphate from 1-deoxy-D-xylulose 5-phosphate
Step 1 of 6: 1-deoxy-D-xylulose-5-phosphate reductoisomerase (EC 1.1.1.267). Genes: dxr (NS354_04675, A0A147EQ06)
  2-C-methyl-D-erythritol 4-phosphate + NADP(+) = 1-deoxy-D-xylulose 5-phosphate + NADPH + H(+) [RHEA:13717]
Step 2 of 6: 2-C-methyl-D-erythritol 4-phosphate cytidylyltransferase (EC 2.7.7.60). Genes: ispD (NS354_11480, A0A147ECS3)
  2-C-methyl-D-erythritol 4-phosphate + CTP + H(+) = 4-CDP-2-C-methyl-D-erythritol + diphosphate [RHEA:13429]
Step 3 of 6: 4-(cytidine 5'-diphospho)-2-C-methyl-D-erythritol kinase (EC 2.7.1.148). Genes: ispE (NS354_01340, A0A147ERY0)
  4-CDP-2-C-methyl-D-erythritol + ATP = 4-CDP-2-C-methyl-D-erythritol 2-phosphate + ADP + H(+) [RHEA:18437]
Step 4 of 6: 2-C-methyl-D-erythritol 2,4-cyclodiphosphate synthase (EC 4.6.1.12). Genes: ispF (NS354_11475, A0A147ECT1)
  4-CDP-2-C-methyl-D-erythritol 2-phosphate = 2-C-methyl-D-erythritol 2,4-cyclic diphosphate + CMP [RHEA:23864]
Step 5 of 6: (E)-4-hydroxy-3-methylbut-2-enyl-diphosphate synthase (flavodoxin) (EC 1.17.7.3). Genes: ispG (NS354_04665, A0A147EPM6)
  (2E)-4-hydroxy-3-methylbut-2-enyl diphosphate + oxidized [flavodoxin] + H2O + 2 H(+) = 2-C-methyl-D-erythritol 2,4-cyclic diphosphate + reduced [flavodoxin] [RHEA:43604]
Step 6 of 6: 4-hydroxy-3-methylbut-2-enyl diphosphate reductase (EC 1.17.7.4). Genes: ispH (NS354_05575, A0A147EP46)
  isopentenyl diphosphate + 2 oxidized [2Fe-2S]-[ferredoxin] + H2O = (2E)-4-hydroxy-3-methylbut-2-enyl diphosphate + 2 reduced [2Fe-2S]-[ferredoxin] + 2 H(+) [RHEA:24488]
  dimethylallyl diphosphate + 2 oxidized [2Fe-2S]-[ferredoxin] + H2O = (2E)-4-hydroxy-3-methylbut-2-enyl diphosphate + 2 reduced [2Fe-2S]-[ferredoxin] + 2 H(+) [RHEA:24825]
